Glyoxylate and dicarboxylate metabolism - Prochlorococcus marinus MIT 9303
KEGG pathway pmf00630
Organism: Prochlorococcus marinus MIT 9303 (Prokaryotes > Bacteria > Cyanobacteriota > Prochlorococcus)
Genes are placed on KEGG's reference pathway by orthology. The organism may not use every step.
Class: Metabolism > Carbohydrate metabolism

## Photorespiration (module M00532, partly present)
1. D-Ribulose 1,5-bisphosphate => 2-Phosphoglycolate + 3-Phospho-D-glycerate. D-Ribulose 1,5-bisphosphate + Oxygen <=> 3-Phospho-D-glycerate + 2-Phosphoglycolate (R03140, EC 4.1.1.39). Catalysed by ribulose-bisphosphate carboxylase large chain: rbcL (P9303_08081); ribulose-bisphosphate carboxylase small chain: rbcS (P9303_08091).
2. 2-Phosphoglycolate => Glycolate. 2-Phosphoglycolate + H2O <=> Glycolate + Orthophosphate (R01334, EC 3.1.3.18). Catalysed by phosphoglycolate phosphatase: P9303_22171.
3. Glycolate + Oxygen <=> Glyoxylate + Hydrogen peroxide (R00475, EC 1.1.3.15). Catalysed by glycolate dehydrogenase FAD-linked subunit: P9303_06971; glycolate dehydrogenase FAD-binding subunit: glcE (P9303_25811); glycolate dehydrogenase iron-sulfur subunit: P9303_25781.
4. Hydrogen peroxide => Oxygen. Reaction R00009. No gene is listed for this step.
5. From the product of step 3: Glyoxylate + L-Glutamate => 2-Oxoglutarate + Glycine. Glycine + 2-Oxoglutarate <=> Glyoxylate + L-Glutamate (R00372, EC 2.6.1.44). Catalysed by alanine-glyoxylate transaminase / serine-glyoxylate transaminase / serine-pyruvate transaminase: spt (P9303_16451).
Alternative to step 5: Glyoxylate => Glycine. L-Alanine + Glyoxylate <=> Pyruvate + Glycine (R00369, EC 2.6.1.44). Catalysed by alanine-glyoxylate transaminase / serine-glyoxylate transaminase / serine-pyruvate transaminase: spt.
6. Glycine => L-Serine. 5,10-Methylenetetrahydrofolate + Glycine + H2O <=> Tetrahydrofolate + L-Serine (R00945, EC 2.1.2.1). Catalysed by glycine hydroxymethyltransferase: glyA (P9303_24721).
7. L-Serine + Glyoxylate <=> Hydroxypyruvate + Glycine (R00588, EC 2.6.1.45). Catalysed by alanine-glyoxylate transaminase / serine-glyoxylate transaminase / serine-pyruvate transaminase: spt.
8. Hydroxypyruvate => D-Glycerate. Reaction R01388 or R01392. No gene is listed for this step.
9. D-Glycerate => 3-Phospho-D-glycerate. ATP + D-Glycerate <=> ADP + 3-Phospho-D-glycerate (R01514, EC 2.7.1.31). Catalysed by D-glycerate 3-kinase: P9303_14561.
10. From the product of step 7: Glycine => Ammonia. Glycine + Tetrahydrofolate + NAD+ <=> 5,10-Methylenetetrahydrofolate + Ammonia + CO2 + NADH + H+ (R01221, EC 1.4.1.27). Catalysed by glycine cleavage system P protein (glycine dehydrogenase): gcvP (P9303_28901); dihydrolipoyl dehydrogenase: lpd (P9303_19781); glycine cleavage system T protein (aminomethyltransferase): gcvT (P9303_29531); glycine cleavage system H protein: gcvH (P9303_28911).

## Further reactions
Acetyl-CoA + Oxaloacetate <=> Citrate. Citrate + CoA <=> Acetyl-CoA + H2O + Oxaloacetate (R00351, EC 2.3.3.5). Catalysed by 2-methylcitrate synthase: gltA (P9303_26921).
Citrate <=> cis-Aconitate. Citrate <=> cis-Aconitate + H2O (R01325, EC 4.2.1.3). Catalysed by aconitate hydratase 2 / 2-methylisocitrate dehydratase: acnB (P9303_29981).
cis-Aconitate <=> Isocitrate. Isocitrate <=> cis-Aconitate + H2O (R01900, EC 4.2.1.3). Catalysed by aconitate hydratase 2 / 2-methylisocitrate dehydratase: acnB.
Glycolate => Glyoxylate. Glycolate + Acceptor <=> Glyoxylate + Reduced acceptor (R00476, EC 1.1.99.14). Catalysed by glycolate dehydrogenase FAD-linked subunit: P9303_06971; glycolate dehydrogenase FAD-binding subunit: glcE; glycolate dehydrogenase iron-sulfur subunit: P9303_25781.
L-Glutamate => L-Glutamine. ATP + L-Glutamate + Ammonia <=> ADP + Orthophosphate + L-Glutamine (R00253, EC 6.3.1.2). Catalysed by glutamine synthetase: glnA (P9303_16421).
L-Glutamine + 2-Oxoglutarate => L-Glutamate. 2 L-Glutamate + 2 Oxidized ferredoxin <=> L-Glutamine + 2-Oxoglutarate + 2 Reduced ferredoxin + 2 H+ (R00021, EC 1.4.7.1). Catalysed by glutamate synthase (ferredoxin): gltB (P9303_23581).
Acetate => Acetyl-CoA. ATP + Acetate + CoA <=> AMP + Diphosphate + Acetyl-CoA (R00235, EC 6.2.1.1). Catalysed by acetyl-CoA synthetase: acs (P9303_18991).
4-Hydroxy-2-oxoglutarate <=> Pyruvate + Glyoxylate (R00470, EC 4.1.3.42). Catalysed by 2-dehydro-3-deoxyphosphogluconate aldolase / (4S)-4-hydroxy-2-oxoglutarate aldolase: P9303_23821.
N-Formylderivatives => Formate. 10-Formyltetrahydrofolate + H2O <=> Formate + Tetrahydrofolate (R00944, EC 3.5.1.10). Catalysed by formyltetrahydrofolate deformylase: purU (P9303_30021).

## Modules complete in this genome
Glycine cleavage system (M00621)
